A KEGG organism pathway
Organism: Prosthecochloris aestuarii (Prokaryotes > Bacteria > Chlorobiota > Prosthecochloris)
Genes are placed on KEGG's reference pathway by orthology. The organism may not use every step.

Interactions and regulation (reference wiring, genes placed by orthology):
Key: -> activation, -| inhibition, => induced expression, =| repressed expression, --- binding, -+- dissociation, ..> indirect effect, -/- lost interaction, ... state change.
Paes_0337 [ptsI] -> Paes_2076 [ptsH] (phosphorylation)
Paes_2076 [ptsH] -> Paes_0361 [fruB] (phosphorylation)

Genes:
Paes_0337: phosphoenolpyruvate-protein phosphotransferase [K08483; EC 2.7.3.9]
Paes_2076: Phosphotransferase system, phosphocarrier protein HPr [K02784]
Paes_0361: putative PTS IIA-like nitrogen-regulatory protein PtsN [K02768; EC 2.7.1.202]

The pathway described above: Phosphotransferase system (PTS) - Prosthecochloris aestuarii
KEGG pathway paa02060
Class: Environmental Information Processing > Membrane transport
